A KEGG organism pathway
Organism: Acutalibacter muris (Prokaryotes > Bacteria > Clostridia > Acutalibacter)
Derived from the reference map by orthology, which does not show that the pathway is active here.

## Reactions
- L-Alanine <=> D-Alanine (R00401, EC 5.1.1.1). Catalysed by alanine racemase: ADH66_00830.
- D-Alanine => D-Alanyl-D-alanine. ATP + 2 D-Alanine <=> ADP + Orthophosphate + D-Alanyl-D-alanine (R01150, EC 6.3.2.4). Catalysed by D-alanine-D-alanine ligase: ADH66_14090.
- D-Glutamine => D-Glutamate. D-Glutamine + H2O <=> D-Glutamate + Ammonia (R01579, EC 3.5.1.2). Catalysed by glutaminase: ADH66_03445.
- D-Glutamate => UDP-N-acetylmuramoyl-L-alanyl-D-glutamate. ATP + UDP-N-acetylmuramoyl-L-alanine + D-Glutamate <=> ADP + Orthophosphate + UDP-N-acetylmuramoyl-L-alanyl-D-glutamate (R02783, EC 6.3.2.9). Catalysed by UDP-N-acetylmuramoylalanine--D-glutamate ligase: ADH66_01915.
- L-Glutamate <=> D-Glutamate (R00260, EC 5.1.1.3). Catalysed by glutamate racemase: ADH66_14085.
- LL-2,6-Diaminoheptanedioate <=> meso-2,6-Diaminoheptanedioate (R02735, EC 5.1.1.7). Catalysed by diaminopimelate epimerase: ADH66_13230.
- meso-2,6-Diaminoheptanedioate => L-Lysine. meso-2,6-Diaminoheptanedioate <=> L-Lysine + CO2 (R00451, EC 4.1.1.20). Catalysed by diaminopimelate decarboxylase: ADH66_09025.

Name of this pathway: D-Amino acid metabolism - Acutalibacter muris
KEGG pathway amur00470
Class: Metabolism > Metabolism of other amino acids
